# small intestine adenocarcinoma

Organism: Mus musculus
Source: Rat Genome Database disease ontology annotations
Evidence codes: ISO sequence orthology

A small intestine carcinoma that derives from epithelial cells of glandular origin.

Genes annotated directly (3):
- Gstm1 (glutathione S-transferase, mu 1): ISO PMID:12940438
- Map2k1 (mitogen-activated protein kinase kinase 1): ISO PMID:19014680
- Map2k2 (mitogen-activated protein kinase kinase 2): ISO PMID:19014680

Further genes annotated to more specific terms (1):
Apc

Identifier: DOID:4906
Synonyms: small intestinal adenocarcinoma
Parent terms: is a adenocarcinoma; is a small intestine carcinoma
Child terms with annotated genes: duodenum adenocarcinoma (1)
